Biosynthesis of ansamycins - Streptomyces spectabilis
KEGG pathway sspb01051
Organism: Streptomyces spectabilis (Prokaryotes > Bacteria > Actinomycetota > Streptomyces)
Genes are placed on KEGG's reference pathway by orthology. The organism may not use every step.
Class: Metabolism > Metabolism of terpenoids and polyketides

[Reactions]
UDP-glucose => UDP-3-ketoglucose. UDP-glucose + NAD+ <=> UDP-3-ketoglucose + NADH + H+ (R06594, EC 1.1.1.-). Catalysed by oxidoreductase: CP982_35330.
UDP-3-ketoglucose => UDP-kanosamine. UDP-3-ketoglucose + L-Glutamate <=> UDP-kanosamine + 2-Oxoglutarate (R06586, EC 2.6.1.-). Catalysed by 3-amino-5-hydroxybenzoate synthase: CP982_35325, CP982_36640.
UDP-kanosamine <=> Kanosamine (R06587). Catalysed by AHBA synthesis associated protein: CP982_35335.
Kanosamine => Kanosamine 6-phosphate. ATP + Kanosamine <=> ADP + Kanosamine 6-phosphate (R06588, EC 2.7.1.179). Catalysed by kanosamine 6-kinase: CP982_35340.
Aminofructose 6-phosphate => Iminoerythrose 4-phosphate. Aminofructose 6-phosphate + D-Ribose 5-phosphate <=> Iminoerythrose 4-phosphate + Sedoheptulose 7-phosphate (R06590, EC 2.2.1.1). Catalysed by transketolase: CP982_11330, CP982_33155, CP982_34335, CP982_38630.
Iminoerythrose 4-phosphate => AminoDAHP. Iminoerythrose 4-phosphate + Phosphoenolpyruvate + H2O <=> AminoDAHP + Orthophosphate (R06591). Catalysed by 3,4-Dideoxy-4-amino-D-arabino-heptulosonate 7-phosphate synthase: CP982_35315.
AminoDAHP => AminoDHQ. AminoDAHP <=> AminoDHQ + Orthophosphate (R06592). Catalysed by 5-deoxy-5-amino-3-dehydroquinate synthase: CP982_35310.
AminoDHQ => 5-Amino-5-deoxy-3-dehydroshikimate. AminoDHQ <=> 5-Amino-5-deoxy-3-dehydroshikimate + H2O (R06593). Catalysed by 5-deoxy-5-amino-3-dehydroquinate dehydratase: CP982_35385.
5-Amino-5-deoxy-3-dehydroshikimate => 3-Amino-5-hydroxybenzoate. 5-Amino-5-deoxy-3-dehydroshikimate <=> 3-Amino-5-hydroxybenzoate + H2O (R06595, EC 4.2.1.144). Catalysed by 3-amino-5-hydroxybenzoate synthase: CP982_35325, CP982_36640.

[Other genes on the map]
CP982_35280: SDR family NAD(P)-dependent oxidoreductase [K15670; EC 6.2.1.74]
CP982_35295: SDR family NAD(P)-dependent oxidoreductase [K15672]
CP982_35350: bifunctional 3-(3-hydroxy-phenyl)propionate/3-hydroxycinnamic acid hydroxylase [K16022]
CP982_35305: 3-amino-5-hydroxybenzoic acid synthase [K15466]
CP982_14330: 3-hydroxyacyl-CoA dehydrogenase family protein [K16024]
CP982_14320: acyl carrier protein [K16025]
CP982_14315: acyl-CoA dehydrogenase [K16026; EC 1.2.99.11]
CP982_14310: HAD-IIIC family phosphatase [K16027]
CP982_14325: methyltransferase domain-containing protein [K16028]
